Riboflavin biosynthesis in Halomicronema hongdechloris C2206

Class: Cofactor biosynthesis. Proteins placed by automatic annotation (unreviewed entries).

Sub-pathway: 2-hydroxy-3-oxobutyl phosphate from D-ribulose 5-phosphate
Step 1 of 1: 3,4-dihydroxy-2-butanone-4-phosphate synthase (EC 4.1.99.12); GTP cyclohydrolase II (EC 3.5.4.25). Genes: ribBA_1 (XM38_040310, A0A1Z3HRZ0)
  D-ribulose 5-phosphate = (2S)-2-hydroxy-3-oxobutyl phosphate + formate + H(+) [RHEA:18457]
  GTP + 4 H2O = 2,5-diamino-6-hydroxy-4-(5-phosphoribosylamino)-pyrimidine + formate + 2 phosphate + 3 H(+) [RHEA:23704]

Sub-pathway: 5-amino-6-(D-ribitylamino)uracil from GTP
Step 1 of 4: GTP cyclohydrolase II (EC 3.5.4.25). Genes: ribBA_2 (XM38_044780, A0A1Z3HT57)
  GTP + 4 H2O = 2,5-diamino-6-hydroxy-4-(5-phosphoribosylamino)-pyrimidine + formate + 2 phosphate + 3 H(+) [RHEA:23704]
Step 2 of 4: diaminohydroxyphosphoribosylaminopyrimidine deaminase (EC 3.5.4.26); 5-amino-6-(5-phosphoribosylamino)uracil reductase (EC 1.1.1.193). Genes: ribD_2 (XM38_030310, A0A1Z3HPI0)
  2,5-diamino-6-hydroxy-4-(5-phosphoribosylamino)-pyrimidine + H2O + H(+) = 5-amino-6-(5-phospho-D-ribosylamino)uracil + NH4(+) [RHEA:21868]
  5-amino-6-(5-phospho-D-ribitylamino)uracil + NADP(+) = 5-amino-6-(5-phospho-D-ribosylamino)uracil + NADPH + H(+) [RHEA:17845]

Sub-pathway: riboflavin from 2-hydroxy-3-oxobutyl phosphate and 5-amino-6-(D-ribitylamino)uracil
Step 1 of 2: 6,7-dimethyl-8-ribityllumazine synthase (EC 2.5.1.78). Genes: ribH (XM38_052070, A0A1Z3HVD4)
  (2S)-2-hydroxy-3-oxobutyl phosphate + 5-amino-6-(D-ribitylamino)uracil = 6,7-dimethyl-8-(1-D-ribityl)lumazine + phosphate + 2 H2O + H(+) [RHEA:26152]
